Protein lipoylation via exogenous pathway in Clostridium bornimense

Class: Protein modification. Proteins placed by automatic annotation (unreviewed entries).

Sub-pathway: protein N(6)-(lipoyl)lysine from lipoate
Step 1 of 2: lipoate--protein ligase (EC 6.3.1.20). Genes: CM240_2805 (W6S6D1)
  L-lysyl-[lipoyl-carrier protein] + (R)-lipoate + ATP = N(6)-[(R)-lipoyl]-L-lysyl-[lipoyl-carrier protein] + AMP + diphosphate + H(+) [RHEA:49288]
